Glycine and Serine Metabolism in Thiohalorhabdus denitrificans HL 19
Subsystem of EMBL GEMs Thiohalorhabdus denitrificans HL 19, a genome-scale metabolic model of Thiohalorhabdus denitrificans HL 19. It holds 7 reactions and 5 genes.
The model file names no subsystems; reactions are grouped by the subsystem or pathway that their identifiers have in BiGG, VMH, KEGG or MetaCyc, so a group may be only a fragment of its pathway.

- L-Alanine + Glyoxylate ⇌ Glycine + Pyruvate in the cytosol. Alanine glyoxylate aminotransferase  irreversible (EC 2.6.1.44), no gene assigned.
- L-Serine + 5,6,7,8-Tetrahydrofolate ⇌ Glycine + H2O + 5,10-Methylenetetrahydrofolate in the cytosol. Glycine hydroxymethyltransferase, reversible (EC 2.1.2.1), encoded by WP_054965565.1.
- Acetyl-CoA + Glycine ⇌ L-2-Amino-3-oxobutanoate + CoA in the cytosol. Glycine C-acetyltransferase (EC 2.3.1.37), no gene assigned.
- ATP + (R)-Glycerate → D-Glycerate 2-phosphate + ADP + H+ in the cytosol. Glycerate kinase (EC 2.7.1.31), encoded by WP_074471460.1.
- 3-Phospho-D-glycerate + NAD+ → 3-Phosphohydroxypyruvate + H+ + NADH in the cytosol. Phosphoglycerate dehydrogenase (EC 1.1.1.95), encoded by WP_054966179.1.
- 3-Phosphohydroxypyruvate + L-Glutamate → 2-Oxoglutarate + O-Phospho-L-serine in the cytosol. Phosphoserine transaminase (EC 2.6.1.52), encoded by WP_054966180.1.
- H2O + O-Phospho-L-serine → Phosphate + L-Serine in the cytosol. Phosphoserine phosphatase (L-serine) (EC 3.1.3.3), encoded by WP_054966043.1.

Genes: WP_054965565.1, WP_074471460.1, WP_054966179.1, WP_054966180.1, WP_054966043.1